Chloroalkane and chloroalkene degradation - Citrobacter sp. TSA-1
KEGG pathway cib00625
Organism: Citrobacter sp. TSA-1 (Prokaryotes > Bacteria > Enterobacteria > Citrobacter)
Derived from the reference map by orthology, which does not show that the pathway is active here.
Class: Metabolism > Xenobiotics biodegradation and metabolism

[Reactions]
trans-3-Chloro-2-propene-1-ol => trans-3-Chloroallyl aldehyde. trans-3-Chloro-2-propene-1-ol + NAD+ <=> trans-3-Chloroallyl aldehyde + NADH + H+ (R05233, EC 1.1.1.1). Catalysed by alcohol dehydrogenase: fucO (HF677_022835); S-(hydroxymethyl)glutathione dehydrogenase / alcohol dehydrogenase: HF677_011430; acetaldehyde dehydrogenase / alcohol dehydrogenase: adhE (HF677_010830); alcohol dehydrogenase: yiaY (HF677_000680), fucO (HF677_022835).
cis-3-Chloro-2-propene-1-ol => cis-3-Chloroallyl aldehyde. cis-3-Chloro-2-propene-1-ol + NAD+ <=> cis-3-Chloroallyl aldehyde + NADH + H+ (R05234, EC 1.1.1.1). Catalysed by alcohol dehydrogenase: fucO; S-(hydroxymethyl)glutathione dehydrogenase / alcohol dehydrogenase: HF677_011430; acetaldehyde dehydrogenase / alcohol dehydrogenase: adhE; alcohol dehydrogenase: yiaY, fucO.
